One subsystem of Gut microbiome atlas model msp_0142, a genome-scale metabolic model of Blautia sp. CAG:52 & SG-772 & sp. 2789STDY5834917 (metagenomic species pangenome msp_0142): 5 reactions.
The model file names no subsystems; reactions are grouped by the subsystem or pathway that their identifiers have in BiGG, VMH, KEGG or MetaCyc, so a group may be only a fragment of its pathway.

1. Carbonic acid hydro-lyase, EC 4.2.1.1
   H+ + H2CO3 ⇌ H2O + CO2  (cytosol)

2. Ammonia:(acceptor) oxidoreductase, EC 1.7.1.10, 1.7.99.1
   NADH + 2 H+ + Hydroxylamine → H2O + NAD + NH3  (cytosol)

3. ATP:carbamate phosphotransferase, EC 2.7.2.2
   ADP + Carbamoylphosphate → ATP + H+ + Carbamate  (cytosol)

4. ammonium-hydroxide:NADP+ oxidoreductase, EC 1.7.1.4
   H2O + 3 NAD + NH4OH → 3 NADH + 3 H+ + Nitrite  (cytosol)

5. ethylnitronate:oxygen 2-oxidoreductase (nitrite-forming), EC 1.13.12.16
   O2 + FMNH2 + Ethylnitronate → H2O + FMN + Acetaldehyde + Nitrite  (cytosol)

Subsystem: Nitrogen metabolism